One subsystem of AGORA2 Gemmiger formicilis ATCC 27749, a genome-scale metabolic model of Gemmiger formicilis ATCC 27749, version 2.01: 17 reactions and 16 genes.
Reactions are grouped by the subsystem they have in other AGORA2 strains.

1. Deoxyribokinase, EC 2.7.1.15
   ATP + 2-deoxy-D-ribose => 2-deoxy-D-ribose 5-phosphate(2-) + ADP + proton  (cytoplasm)
   Genes: B5D32_RS09460

2. 2-Deoxy-D-ribose-5-phosphate acetaldehyde-lyase, EC 4.1.2.4
   2-deoxy-D-ribose 5-phosphate(2-) <=> Acetaldehyde + Glyceraldehyde 3-phosphate  (cytoplasm)
   Genes: B5D32_RS07840 or B5D32_RS09160

3. 2-dehydro-3-deoxy-D-gluconate-6-phosphate, EC 4.1.2.14
   2-Dehydro-3-deoxy-D-gluconate 6-phosphate <=> Glyceraldehyde 3-phosphate + Pyruvate  (cytoplasm)
   Genes: B5D32_RS00435 and B5D32_RS00435

4. Transaldolase, EC 2.2.1.2
   Glyceraldehyde 3-phosphate + Sedoheptulose 7-phosphate <=> D-Erythrose 4-phosphate + D-Fructose 6-phosphate  (cytoplasm)
   Genes: B5D32_RS11905

5. Sedoheptulose 1,7-bisphosphate D-glyceraldehyde-3-phosphate-lyase, EC 4.1.2.13
   Sedoheptulose 1,7-bisphosphate <=> Dihydroxyacetone phosphate + D-Erythrose 4-phosphate  (cytoplasm)
   Genes: B5D32_RS06635

6. Transketolase, EC 2.2.1.1
   D-Erythrose 4-phosphate + D-xylulose 5-phosphate(2-) <=> D-Fructose 6-phosphate + Glyceraldehyde 3-phosphate  (cytoplasm)
   Genes: B5D32_RS07280 or B5D32_RS07285

7. Transketolase, EC 2.2.1.1
   alpha-D-Ribose 5-phosphate + D-xylulose 5-phosphate(2-) <=> Glyceraldehyde 3-phosphate + Sedoheptulose 7-phosphate  (cytoplasm)
   Genes: B5D32_RS07280 or B5D32_RS07285

8. ATPSedoheptulose 7-phosphate 1-phosphotransferase, EC 2.7.1.11
   ATP + Sedoheptulose 7-phosphate => ADP + proton + Sedoheptulose 1,7-bisphosphate  (cytoplasm)
   Genes: B5D32_RS10695 or B5D32_RS04275

9. 2-Deoxy-D-Ribose 1-Phosphate 1, 5-Phosphomutase Ec:5.4.2.7
   2-Deoxy-D-ribose 1-phosphate <=> 2-deoxy-D-ribose 5-phosphate(2-)  (cytoplasm)
   Genes: B5D32_RS03395

10. Phosphopentomutase, EC 5.4.2.-, 5.4.2.2, 5.4.2.7
   alpha-D-Ribose 1-phosphate <=> alpha-D-Ribose 5-phosphate  (cytoplasm)
   Genes: B5D32_RS03395

11. Phosphoribosylpyrophosphate Synthetase, EC 2.7.6.1
   ATP + alpha-D-Ribose 5-phosphate <=> AMP + proton + 5-Phospho-alpha-D-ribose 1-diphosphate  (cytoplasm)
   Genes: B5D32_RS02895

12. Ribose-5-Phosphate Isomerase, EC 5.3.1.6
   alpha-D-Ribose 5-phosphate <=> D-ribulose 5-phosphate(2-)  (cytoplasm)
   Genes: B5D32_RS02220

13. Ribulose 5-Phosphate 3-Epimerase, EC 5.1.3.1
   D-ribulose 5-phosphate(2-) <=> D-xylulose 5-phosphate(2-)  (cytoplasm)
   Genes: B5D32_RS00310

14. Ribokinase, EC 2.7.1.15
   ATP + D-ribose => ADP + proton + alpha-D-Ribose 5-phosphate  (cytoplasm)
   Genes: B5D32_RS09460

15. D-Ribulokinase, EC 2.7.1.47
   ATP + D-ribulose => ADP + proton + D-ribulose 5-phosphate(2-)  (cytoplasm)
   Genes: B5D32_RS11915

16. L-ribulokinase (L-ribulose), EC 2.7.1.16
   ATP + L-Ribulose => ADP + proton + L-Ribulose 5-phosphate  (cytoplasm)
   Genes: B5D32_RS11915

17. Xylulokinase, EC 2.7.1.17
   ATP + D-xylulose => ADP + proton + D-xylulose 5-phosphate(2-)  (cytoplasm)
   Genes: B5D32_RS11900

Genes: B5D32_RS09460, B5D32_RS07840, B5D32_RS09160, B5D32_RS00435, B5D32_RS06635, B5D32_RS10695, B5D32_RS04275, B5D32_RS03395, B5D32_RS02895, B5D32_RS11915, B5D32_RS00310, B5D32_RS02220, B5D32_RS11905, B5D32_RS07280, B5D32_RS07285, B5D32_RS11900

Subsystem: Pentose phosphate pathway